Target: Icoslg
Organism: Mus musculus (translated from human by orthology)
Evidence: text mining, prediction, high-throughput screens or automatic expansion of pathway diagrams; not curated as such by hand
Identifier: Q9JHJ8
Protein name: ICOS ligand

Text-mined or predicted regulation:
1. Transcription factors without a cited paper, each regulates transcription of Icoslg: Ctcf, E2f4, Egr1, Esr1, Stat1, Tfap2c, Znf263 [PAZAR, DoRothEA confidence D]